Organism: Desulfosporosinus acididurans. Proteins placed by automatic annotation (unreviewed entries).

Other members. Genes: nifB (DEAC_c20540, A0A0J1FRB6), nifD_1 (DEAC_c20580, A0A0J1FRB8), nifK_1 (DEAC_c20570, A0A0J1FST0)

Pathway: Fe-Mo cofactor biosynthesis (cofactor biosynthesis) in Desulfosporosinus acididurans.
